# Nitrotoluene degradation - Geomonas oryzisoli
KEGG pathway ger00633
Organism: Geomonas oryzisoli (Prokaryotes > Bacteria > Thermodesulfobacteriota > Geomonas)
The steps and any description are KEGG's general ones. This genome's genes are matched to them by orthology.
Only part of this genome's gene assignments is listed here.
Class: Metabolism > Xenobiotics biodegradation and metabolism

## Reactions
* 2,4-Diamino-6-nitrotoluene <=> 2,4-Diamino-6-hydroxylaminotoluene (R08034, EC 1.12.99.6, 1.2.7.4). Catalysed by anaerobic carbon-monoxide dehydrogenase iron sulfur subunit: KP004_20865; anaerobic carbon-monoxide dehydrogenase catalytic subunit: cooS (KP004_20870); hydrogenase large subunit: KP004_00990, KP004_04915, KP004_13210; hydrogenase small subunit: KP004_00995, KP004_04900, KP004_13205.
